Pathway: Chlorocyclohexane and chlorobenzene degradation - Aureliella helgolandensis
KEGG pathway ahel00361
Organism: Aureliella helgolandensis (Prokaryotes > Bacteria > Planctomycetota > Aureliella)
Genes are placed on KEGG's reference pathway by orthology. The organism may not use every step.
Class: Metabolism > Xenobiotics biodegradation and metabolism

## Reactions
2,5-Dichloro-carboxymethylenebut-2-en-4-olide => 2,5-Dichloro-4-oxohex-2-enedioate. 2,5-Dichloro-carboxymethylenebut-2-en-4-olide + H2O <=> 2,5-Dichloro-4-oxohex-2-enedioate (R06835, EC 3.1.1.45). Catalysed by carboxymethylenebutenolidase: clcD_2 (Q31a_51550), clcD_1 (Q31a_40370).
Chloroacetic acid => Glycolate. Chloroacetic acid + H2O <=> Glycolate + Hydrochloric acid (R05287, EC 3.8.1.2). Catalysed by 2-haloacid dehalogenase: yihX (Q31a_63310), dehH2 (Q31a_40850).
cis-2-Chloro-4-carboxymethylenebut-2-en-1,4-olide => 2-Chloromaleylacetate. cis-2-Chloro-4-carboxymethylenebut-2-en-1,4-olide + H2O <=> 2-Chloromaleylacetate (R05511, EC 3.1.1.45). Catalysed by carboxymethylenebutenolidase: clcD_2, clcD_1.
trans-4-Carboxymethylenebut-2-en-4-olide => 2-Maleylacetate. trans-4-Carboxymethylenebut-2-en-4-olide + H2O <=> 2-Maleylacetate (R06838, EC 3.1.1.45). Catalysed by carboxymethylenebutenolidase: clcD_2, clcD_1.
cis-4-Carboxymethylenebut-2-en-4-olide => 2-Maleylacetate. cis-4-Carboxymethylenebut-2-en-4-olide + H2O <=> 2-Maleylacetate (R03893, EC 3.1.1.45). Catalysed by carboxymethylenebutenolidase: clcD_2, clcD_1.
Protoanemonin => cis-Acetylacrylate. Protoanemonin + H2O <=> cis-Acetylacrylate (R05510, EC 3.1.1.45). Catalysed by carboxymethylenebutenolidase: clcD_2, clcD_1.
2,3,5-Trichlorodienelactone => 2,3,5-Trichloromaleylacetate. 2,3,5-Trichlorodienelactone + H2O <=> 2,3,5-Trichloromaleylacetate (R09136, EC 3.1.1.45). Catalysed by carboxymethylenebutenolidase: clcD_2, clcD_1.
